Organism: Candidatus Thiodictyon syntrophicum. Proteins placed by automatic annotation (unreviewed entries).

Sub-pathway: formate from formaldehyde (H(4)MPT route)
Step 3 of 5: methenyltetrahydromethanopterin cyclohydrolase (EC 3.5.4.27). Genes: mch (THSYN_31780, A0A2K8UIY9)
  5,10-methenyl-5,6,7,8-tetrahydromethanopterin + H2O = N(5)-formyl-5,6,7,8-tetrahydromethanopterin + H(+) [RHEA:19053]
Step 4 of 5: formylmethanofuran--tetrahydromethanopterin N-formyltransferase (EC 2.3.1.101). Genes: ffsA (THSYN_31575, A0A2K8UIQ7)
  N-formylmethanofuran + 5,6,7,8-tetrahydromethanopterin + H(+) = N(5)-formyl-5,6,7,8-tetrahydromethanopterin + methanofuran [RHEA:18061]

Pathway: formaldehyde degradation (one-carbon metabolism) in Candidatus Thiodictyon syntrophicum.
